Carbapenem biosynthesis - Flavobacterium ammoniigenes
KEGG pathway fan00332
Organism: Flavobacterium ammoniigenes (Prokaryotes > Bacteria > Bacteroidota > Flavobacterium)
The steps and any description are KEGG's general ones. This genome's genes are matched to them by orthology.
Class: Metabolism > Biosynthesis of other secondary metabolites

[Reactions]
* L-Glutamate => L-Glutamyl 5-phosphate. ATP + L-Glutamate <=> ADP + L-Glutamyl 5-phosphate (R00239, EC 2.7.2.11). Catalysed by glutamate 5-kinase: GENT5_15070.
* L-Glutamyl 5-phosphate => L-Glutamate 5-semialdehyde. L-Glutamate 5-semialdehyde + Orthophosphate + NADP+ <=> L-Glutamyl 5-phosphate + NADPH + H+ (R03313, EC 1.2.1.41). Catalysed by glutamate-5-semialdehyde dehydrogenase: proA (GENT5_15080).
